# Phenylalanine metabolism - Thioclava litoralis
KEGG pathway tlb00360
Organism: Thioclava litoralis (Prokaryotes > Bacteria > Alphaproteobacteria > Thioclava)
The steps and any description are KEGG's general ones. This genome's genes are matched to them by orthology.
Only part of this genome's gene assignments is listed here.
Class: Metabolism > Amino acid metabolism

Reactions
  (3S)-3-Hydroxyadipyl-CoA => 3-Oxoadipyl-CoA. (3S)-3-Hydroxyadipyl-CoA + NAD+ <=> 3-Oxoadipyl-CoA + NADH + H+ (R06941, EC 1.1.1.157). Catalysed by 3-hydroxybutyryl-CoA dehydrogenase: RPE78_03515.
  D-Phenylalanine <=> Phenylpyruvate. D-Phenylalanine + 2-Oxoglutarate <=> Phenylpyruvate + D-Glutamate (R01582, EC 2.6.1.21). Catalysed by D-alanine transaminase: RPE78_05375.
  2-Phenylacetamide => Phenylacetic acid. 2-Phenylacetamide + H2O <=> Phenylacetic acid + Ammonia (R02540, EC 3.5.1.4). Catalysed by amidase: RPE78_15935.
  L-Phenylalanine => 2-Phenylacetamide. L-Phenylalanine + Oxygen <=> 2-Phenylacetamide + CO2 (R00698, EC 1.11.1.21). Catalysed by catalase-peroxidase: katG (RPE78_17700).
